# Coenzyme metabolism > iron-sulfur cluster assembly machinery > mitochondrial ISC system > assembly phase > assembly factor (ISD11)

Organism: Musa acuminata
Source: MapMan bin assignment (PLAZA 5.0)

Genes assigned to this bin (2):
- Ma06_g36770
- Ma04_g29850

Identifier: 7.11.2.1.4
Parent bin: Coenzyme metabolism > iron-sulfur cluster assembly machinery > mitochondrial ISC system > assembly phase
